Organism: Roseovarius bejariae. Proteins placed by automatic annotation (unreviewed entries).

Sub-pathway: phosphatidylethanolamine from CDP-diacylglycerol
Step 2 of 2: phosphatidylserine decarboxylase (EC 4.1.1.65). Genes: psd (FDP25_08830, A0A844CJM6)
  a 1,2-diacyl-sn-glycero-3-phospho-L-serine + H(+) = a 1,2-diacyl-sn-glycero-3-phosphoethanolamine + CO2 [RHEA:20828]

Pathway: phosphatidylethanolamine biosynthesis (phospholipid metabolism) in Roseovarius bejariae.
